Protein modification > phosphorylation > protein serine/threonine phosphatase superfamily > PPM/PP2C Mn/Mg-dependent phosphatase families > clade A phosphatase
Daucus carota, MapMan bin assignment (PLAZA 5.0)

Identifier: 18.4.25.2.1
Parent bin: Protein modification > phosphorylation > protein serine/threonine phosphatase superfamily > PPM/PP2C Mn/Mg-dependent phosphatase families

Genes assigned to this bin (8):
- DCAR_001261
- DCAR_004392
- DCAR_005936
- DCAR_007427
- DCAR_011959
- DCAR_012040
- DCAR_018360
- DCAR_027596
